Pathway: Styrene degradation - Enterococcus montenegrensis
KEGG pathway ems00643
Organism: Enterococcus montenegrensis (Prokaryotes > Bacteria > Bacilli > Enterococcus)
The steps and any description are KEGG's general ones. This genome's genes are matched to them by orthology.
Only part of this genome's gene assignments is listed here.
Class: Metabolism > Xenobiotics biodegradation and metabolism

[Reactions]
Acrylamide => Acrylic acid. Acrylic acid + Ammonia <=> Acrylamide + H2O (R05551, EC 3.5.1.4). Catalysed by amidase: P3T75_03860.
3-Vinylcatechol => 2-Hydroxy-6-oxoocta-2,4,7-trienoate. 3-Vinylcatechol + Oxygen <=> 2-Hydroxy-6-oxoocta-2,4,7-trienoate (R05404, EC 1.13.11.2). Catalysed by catechol 2,3-dioxygenase: P3T75_11195.
2-Phenylacetamide => Phenylacetic acid. 2-Phenylacetamide + H2O <=> Phenylacetic acid + Ammonia (R02540, EC 3.5.1.4). Catalysed by amidase: P3T75_03860.
